Organism: Capsicum annuum
Source: MapMan bin assignment (PLAZA 5.0)

Subgroup 1 (4):
CAN.G1682.15, CAN.G1682.10, CAN.G1682.9, CAN.G106.15

Subgroup 2 (3):
CAN.G1733.5, CAN.G745.23, CAN.G745.26

Subgroup 3 (4):
CAN.G1503.6, CAN.G407.89, CAN.G551.83, CAN.G1922.1

MapMan bin: Chromatin organisation > DNA methylation > cytosine methylation reader activities
Identifier: 12.5.4
Parent bin: Chromatin organisation > DNA methylation
Child terms with annotated genes: Chromatin organisation > DNA methylation > cytosine methylation reader activities > methylation reader (MBD1-4/12) (4); Chromatin organisation > DNA methylation > cytosine methylation reader activities > methylation reader (MBD5-6) (3); Chromatin organisation > DNA methylation > cytosine methylation reader activities > methylation reader (MBD10-11) (4)
